# Fatty acid degradation - Methanococcoides orientis
KEGG pathway melo00071
Organism: Methanococcoides orientis (Prokaryotes > Archaea > Methanobacteriota > Methanococcoides)
Genes are placed on KEGG's reference pathway by orthology. The organism may not use every step.
Class: Metabolism > Lipid metabolism

[Reactions]
- 3-Oxohexanoyl-CoA <=> Butanoyl-CoA + Acetyl-CoA. Acetyl-CoA + Butanoyl-CoA <=> CoA + 3-Oxohexanoyl-CoA (R01177, EC 2.3.1.9). Catalysed by acetyl-CoA C-acetyltransferase: J7W08_10850.
- Acetoacetyl-CoA <=> Acetyl-CoA. 2 Acetyl-CoA <=> CoA + Acetoacetyl-CoA (R00238, EC 2.3.1.9). Catalysed by acetyl-CoA C-acetyltransferase: J7W08_10850.
- Aldehyde <=> Fatty acid. Aldehyde + NAD+ + H2O <=> Fatty acid + NADH + H+ (R00631, EC 1.2.1.3). Catalysed by aldehyde dehydrogenase (NAD+): J7W08_04575.
